Monobactam biosynthesis - Methylibium sp. Pch-M
KEGG pathway metp00261
Organism: Methylibium sp. Pch-M (Prokaryotes > Bacteria > Betaproteobacteria > Methylibium)
Genes are placed on KEGG's reference pathway by orthology. The organism may not use every step.
Only part of this genome's gene assignments is listed here.
Class: Metabolism > Biosynthesis of other secondary metabolites

Monobactams are beta-lactam antibiotics containing a monocyclic beta-lactam nucleus, which is structurally different from penicillin and cephalosporin core structures with another fused ring. This diagram shows biosynthesis of nocardicin A, a naturally occurring monobactam, via the pentapeptide formed by condensation of L-4-hydroxyphenylglycine (L-pHPG), L-arginine and L-serine. Other naturally occurring monobactams are also shown but the biosynthetic pathway is not yet fully characterized. Sulfazecin and other 3-aminomonobactamic acid derivatives are derived from serine or threonine, and tabtoxinine-beta-lactam is a phytotoxin. Aztreonam, a synthetic monobactam originally isolated as SQ 26,180 from Chromobacterium violaceum, is the first clinically used monobactam.

Reactions:
- L-Aspartate => 4-Phospho-L-aspartate. ATP + L-Aspartate <=> ADP + 4-Phospho-L-aspartate (R00480, EC 2.7.2.4). Catalysed by aspartate kinase: C1M51_15835.
- Sulfate => Adenylyl sulfate. ATP + Sulfate <=> Diphosphate + Adenylyl sulfate (R00529, EC 2.7.7.4). Catalysed by sulfate adenylyltransferase subunit 1: C1M51_00715; sulfate adenylyltransferase subunit 2: C1M51_00710.
- Pyruvate + L-Aspartate 4-semialdehyde => (2S,4S)-4-Hydroxy-2,3,4,5-tetrahydrodipicolinate. L-Aspartate 4-semialdehyde + Pyruvate <=> (2S,4S)-4-Hydroxy-2,3,4,5-tetrahydrodipicolinate + H2O (R10147, EC 4.3.3.7). Catalysed by 4-hydroxy-tetrahydrodipicolinate synthase: C1M51_15300.
- (2S,4S)-4-Hydroxy-2,3,4,5-tetrahydrodipicolinate => 2,3,4,5-Tetrahydrodipicolinate. 2,3,4,5-Tetrahydrodipicolinate + NAD+ + H2O <=> (2S,4S)-4-Hydroxy-2,3,4,5-tetrahydrodipicolinate + NADH + H+ (R04198, EC 1.17.1.8). Catalysed by 4-hydroxy-tetrahydrodipicolinate reductase: C1M51_10290.
- (2S,4S)-4-Hydroxy-2,3,4,5-tetrahydrodipicolinate => 2,3,4,5-Tetrahydrodipicolinate. 2,3,4,5-Tetrahydrodipicolinate + NADP+ + H2O <=> (2S,4S)-4-Hydroxy-2,3,4,5-tetrahydrodipicolinate + NADPH + H+ (R04199, EC 1.17.1.8). Catalysed by 4-hydroxy-tetrahydrodipicolinate reductase: C1M51_10290.

Other genes on the map:
- asd (C1M51_16875): aspartate-semialdehyde dehydrogenase [K00133; EC 1.2.1.11]
